Organism: Sphingomonas spermidinifaciens. Proteins placed by automatic annotation (unreviewed entries).

Sub-pathway: D-glyceraldehyde 3-phosphate and beta-D-fructose 6-phosphate from D-ribose 5-phosphate and D-xylulose 5-phosphate (non-oxidative stage)
Step 2 of 3: transaldolase (EC 2.2.1.2). Genes: fsa (COC42_08075, A0A2A4B4V7)
  D-sedoheptulose 7-phosphate + D-glyceraldehyde 3-phosphate = D-erythrose 4-phosphate + beta-D-fructose 6-phosphate [RHEA:17053]

Sub-pathway: D-ribulose 5-phosphate from D-glucose 6-phosphate (oxidative stage)
Step 1 of 3: glucose-6-phosphate dehydrogenase (NADP(+)) (EC 1.1.1.49); glucose-6-phosphate dehydrogenase [NAD(P)(+)] (EC 1.1.1.363). Genes: zwf (COC42_15430, A0A2A4B0Q2)
  D-glucose 6-phosphate + NADP(+) = 6-phospho-D-glucono-1,5-lactone + NADPH + H(+) [RHEA:15841]
Step 2 of 3: 6-phosphogluconolactonase (EC 3.1.1.31). Genes: pgl (COC42_15435, A0A2A4B1L5)
  6-phospho-D-glucono-1,5-lactone + H2O = 6-phospho-D-gluconate + H(+) [RHEA:12556]

Pathway: pentose phosphate pathway (carbohydrate degradation) in Sphingomonas spermidinifaciens.
